Organism: Sorghum bicolor
Source: MapMan bin assignment (PLAZA 5.0)

Genes assigned to this bin (1):
- LOC8060864 (pantoate--beta-alanine ligase)

MapMan bin: Coenzyme metabolism > coenzyme A biosynthesis > pantothenate biosynthesis > pantoate:beta-alanine ligase
Identifier: 7.4.1.2
Parent bin: Coenzyme metabolism > coenzyme A biosynthesis > pantothenate biosynthesis
